Glycine biosynthesis in Hymenobacter metallicola

Class: Amino-acid biosynthesis. Proteins placed by automatic annotation (unreviewed entries).

Sub-pathway: glycine from L-serine
Step 1 of 1: glycine hydroxymethyltransferase (EC 2.1.2.1). Genes: glyA (E5K02_18010, A0A4Z0QBY2)
  (6R)-5,10-methylene-5,6,7,8-tetrahydrofolate + glycine + H2O = (6S)-5,6,7,8-tetrahydrofolate + L-serine [RHEA:15481]
